Organism: Methylotenera mobilis JLW8. Proteins placed by automatic annotation (unreviewed entries).

Member: glucosamine-1-phosphate N-acetyltransferase (EC 2.3.1.157); UDP-N-acetylglucosamine diphosphorylase (EC 2.7.7.23). Genes: glmU (Mmol_2329, C6WTT8)
  alpha-D-glucosamine 1-phosphate + acetyl-CoA = N-acetyl-alpha-D-glucosamine 1-phosphate + CoA + H(+) [RHEA:13725]
  N-acetyl-alpha-D-glucosamine 1-phosphate + UTP + H(+) = UDP-N-acetyl-alpha-D-glucosamine + diphosphate [RHEA:13509]
Member: UDP-3-O-(3-hydroxymyristoyl)glucosamine N-acyltransferase (EC 2.3.1.191). Genes: lpxD (Mmol_1158, C6WVW5)
  a UDP-3-O-[(3R)-3-hydroxyacyl]-alpha-D-glucosamine + a (3R)-hydroxyacyl-[ACP] = a UDP-2-N,3-O-bis[(3R)-3-hydroxyacyl]-alpha-D-glucosamine + holo-[ACP] + H(+) [RHEA:53836]
Member: lipid-A-disaccharide synthase (EC 2.4.1.182). Genes: lpxB (Mmol_1155, C6WVW2)
  a lipid X + a UDP-2-N,3-O-bis[(3R)-3-hydroxyacyl]-alpha-D-glucosamine = a lipid A disaccharide + UDP + H(+) [RHEA:67828]

Pathway: LPS lipid A biosynthesis (bacterial outer membrane biogenesis) in Methylotenera mobilis JLW8.
